Organism: Poecilia mexicana. Proteins placed by automatic annotation (unreviewed entries).

Member: N-acylneuraminate cytidylyltransferase (EC 2.7.7.43). Genes: ENSPMEG00000018121.1 (A0A3B3XKL0), ENSPMEG00000018134.1 (A0A3B3XKR9)
  an N-acylneuraminate + CTP = a CMP-N-acyl-beta-neuraminate + diphosphate [RHEA:11344]
Member: CMP-N-acetylneuraminate monooxygenase (EC 1.14.18.2). Genes: ENSPMEG00000010037.1 (A0A3B3WZL1)
  CMP-N-acetyl-beta-neuraminate + 2 Fe(II)-[cytochrome b5] + O2 + 2 H(+) = CMP-N-glycoloyl-beta-neuraminate + 2 Fe(III)-[cytochrome b5] + H2O [RHEA:16145]

Pathway: N-acetylneuraminate metabolism (amino-sugar metabolism) in Poecilia mexicana.
